MapMan bin: Protein biosynthesis > translation initiation > Pre-Initiation Complex (PIC) module > eIF3 mRNA-to-PIC binding complex > component eIF3b
Species: Aquilegia oxysepala
Database: MapMan bin assignment (PLAZA 5.0)
Identifier: 17.4.1.3.2
Parent bin: Protein biosynthesis > translation initiation > Pre-Initiation Complex (PIC) module > eIF3 mRNA-to-PIC binding complex

Genes assigned to this bin (1):
- Aqoxy7G03410
